A KEGG organism pathway
Organism: Arcobacter nitrofigilis (Prokaryotes > Bacteria > Campylobacterota > Arcobacter)
Derived from the reference map by orthology, which does not show that the pathway is active here.

Reactions
* L-Asparagine => L-Aspartate. L-Asparagine + H2O <=> L-Aspartate + Ammonia (R00485, EC 3.5.1.1). Catalysed by L-asparaginase: Arnit_1201.
* Glycine <=> L-Serine. 5,10-Methylenetetrahydrofolate + Glycine + H2O <=> Tetrahydrofolate + L-Serine (R00945, EC 2.1.2.1). Catalysed by glycine hydroxymethyltransferase: Arnit_0926.

This pathway is Cyanoamino acid metabolism - Arcobacter nitrofigilis.
KEGG pathway ant00460
Class: Metabolism > Metabolism of other amino acids
